IMP biosynthesis via de novo pathway in Acetobacter pomorum

Class: Purine metabolism. Proteins placed by automatic annotation (unreviewed entries).

Sub-pathway: IMP from 5-formamido-1-(5-phospho-D-ribosyl)imidazole-4-carboxamide
Step 1 of 1: IMP cyclohydrolase (EC 3.5.4.10); phosphoribosylaminoimidazolecarboxamide formyltransferase (EC 2.1.2.3). Genes: purH (CSR02_00535, A0A2G4RFV8)
  IMP + H2O = 5-formamido-1-(5-phospho-D-ribosyl)imidazole-4-carboxamide [RHEA:18445]
  (6R)-10-formyltetrahydrofolate + 5-amino-1-(5-phospho-beta-D-ribosyl)imidazole-4-carboxamide = 5-formamido-1-(5-phospho-D-ribosyl)imidazole-4-carboxamide + (6S)-5,6,7,8-tetrahydrofolate [RHEA:22192]

Sub-pathway: N(1)-(5-phospho-D-ribosyl)glycinamide from 5-phospho-alpha-D-ribose 1-diphosphate
Step 1 of 2: amidophosphoribosyltransferase (EC 2.4.2.14). Genes: purF (CSR02_02450, A0A2G4REX5)
  5-phospho-beta-D-ribosylamine + L-glutamate + diphosphate = 5-phospho-alpha-D-ribose 1-diphosphate + L-glutamine + H2O [RHEA:14905]
Step 2 of 2: phosphoribosylamine--glycine ligase (EC 6.3.4.13). Genes: purD (CSR02_15545, A0A2G4R837)
  5-phospho-beta-D-ribosylamine + glycine + ATP = N(1)-(5-phospho-beta-D-ribosyl)glycinamide + ADP + phosphate + H(+) [RHEA:17453]

Sub-pathway: N(2)-formyl-N(1)-(5-phospho-D-ribosyl)glycinamide from N(1)-(5-phospho-D-ribosyl)glycinamide (10-formyl THF route)
Step 1 of 1: phosphoribosylglycinamide formyltransferase 1 (EC 2.1.2.2). Genes: purN (CSR02_10245, A0A2G4RA42)
  N(1)-(5-phospho-beta-D-ribosyl)glycinamide + (6R)-10-formyltetrahydrofolate = N(2)-formyl-N(1)-(5-phospho-beta-D-ribosyl)glycinamide + (6S)-5,6,7,8-tetrahydrofolate + H(+) [RHEA:15053]

Sub-pathway: 5-amino-1-(5-phospho-D-ribosyl)imidazole from N(2)-formyl-N(1)-(5-phospho-D-ribosyl)glycinamide
Step 1 of 2: phosphoribosylformylglycinamidine synthase (EC 6.3.5.3). Genes: purL (CSR02_11875, A0A2G4RAT8), purS (CSR02_11890, A0A2G4RD65)
  N(2)-formyl-N(1)-(5-phospho-beta-D-ribosyl)glycinamide + L-glutamine + ATP + H2O = 2-formamido-N(1)-(5-O-phospho-beta-D-ribosyl)acetamidine + L-glutamate + ADP + phosphate + H(+) [RHEA:17129]
Step 1 of 2: phosphoribosylformylglycinamidine synthase (EC 6.3.5.3); glutaminase (EC 3.5.1.2). Genes: purQ (CSR02_11880, A0A2G4RAS6)
  N(2)-formyl-N(1)-(5-phospho-beta-D-ribosyl)glycinamide + L-glutamine + ATP + H2O = 2-formamido-N(1)-(5-O-phospho-beta-D-ribosyl)acetamidine + L-glutamate + ADP + phosphate + H(+) [RHEA:17129]
  L-glutamine + H2O = L-glutamate + NH4(+) [RHEA:15889]
Step 2 of 2: phosphoribosylformylglycinamidine cyclo-ligase (EC 6.3.3.1). Genes: purM (CSR02_10250, A0A2G4R9Y2)
  2-formamido-N(1)-(5-O-phospho-beta-D-ribosyl)acetamidine + ATP = 5-amino-1-(5-phospho-beta-D-ribosyl)imidazole + ADP + phosphate + H(+) [RHEA:23032]

Sub-pathway: 5-amino-1-(5-phospho-D-ribosyl)imidazole-4-carboxylate from 5-amino-1-(5-phospho-D-ribosyl)imidazole (N5-CAIR route)
Step 1 of 2: 5-(carboxyamino)imidazole ribonucleotide synthase (EC 6.3.4.18). Genes: purK (CSR02_11110, A0A2G4RAJ1)
  5-amino-1-(5-phospho-beta-D-ribosyl)imidazole + hydrogencarbonate + ATP = 5-carboxyamino-1-(5-phospho-D-ribosyl)imidazole + ADP + phosphate + 2 H(+) [RHEA:19317]
Step 2 of 2: 5-(carboxyamino)imidazole ribonucleotide mutase (EC 5.4.99.18). Genes: purE (CSR02_11115, A0A2G4RAD5)
  5-carboxyamino-1-(5-phospho-D-ribosyl)imidazole + H(+) = 5-amino-1-(5-phospho-D-ribosyl)imidazole-4-carboxylate [RHEA:13193]

Sub-pathway: 5-amino-1-(5-phospho-D-ribosyl)imidazole-4-carboxamide from 5-amino-1-(5-phospho-D-ribosyl)imidazole-4-carboxylate
Step 1 of 2: phosphoribosylaminoimidazolesuccinocarboxamide synthase (EC 6.3.2.6). Genes: purC (CSR02_11895, A0A2G4RAT2)
  5-amino-1-(5-phospho-D-ribosyl)imidazole-4-carboxylate + L-aspartate + ATP = (2S)-2-[5-amino-1-(5-phospho-beta-D-ribosyl)imidazole-4-carboxamido]succinate + ADP + phosphate + 2 H(+) [RHEA:22628]
Step 2 of 2: adenylosuccinate lyase (EC 4.3.2.2). Genes: CSR02_11900 (A0A2G4RAX5)
  (2S)-2-[5-amino-1-(5-phospho-beta-D-ribosyl)imidazole-4-carboxamido]succinate = 5-amino-1-(5-phospho-beta-D-ribosyl)imidazole-4-carboxamide + fumarate [RHEA:23920]
  N(6)-(1,2-dicarboxyethyl)-AMP = fumarate + AMP [RHEA:16853]

Sub-pathway: formate from 10-formyl-5,6,7,8-tetrahydrofolate
Step 1 of 1: formyltetrahydrofolate deformylase (EC 3.5.1.10). Genes: purU (CSR02_06220, A0A2G4RCH1)
  (6R)-10-formyltetrahydrofolate + H2O = (6S)-5,6,7,8-tetrahydrofolate + formate + H(+) [RHEA:19833]
